A KEGG organism pathway
Organism: Spirosoma taeanense (Prokaryotes > Bacteria > Bacteroidota > Spirosoma)
Projected from a reference pathway through KEGG orthologs, so not all of it need apply to this organism.
Only part of this genome's gene assignments is listed here.

Genes
  HNV11_11095: DUF4982 domain-containing protein [K01190; EC 3.2.1.23]
  HNV11_05330: alpha-L-fucosidase [K01206; EC 3.2.1.51]
  HNV11_07630: alpha-L-fucosidase [K01206; EC 3.2.1.51]
  HNV11_10515: alpha-L-fucosidase [K01206; EC 3.2.1.51]
  HNV11_21835: N(4)-(beta-N-acetylglucosaminyl)-L-asparaginase [K01444; EC 3.5.1.26]
  HNV11_03610: family 20 glycosylhydrolase [K12373; EC 3.2.1.52]
  HNV11_19630: family 20 glycosylhydrolase [K12373; EC 3.2.1.52]
  HNV11_13710: glycoside hydrolase family 95 protein [K15923; EC 3.2.1.51]
  HNV11_16745: glycoside hydrolase family 95 protein [K15923; EC 3.2.1.51]

The pathway described above: Other glycan degradation - Spirosoma taeanense
KEGG pathway stae00511
Class: Metabolism > Glycan biosynthesis and metabolism
